Pathway: Propanoate metabolism - Syngnathus scovelli (Gulf pipefish)
KEGG pathway sscv00640
Organism: Syngnathus scovelli (Gulf pipefish) (Eukaryotes > Animals > Fishes > other Teleostei)
The steps and any description are KEGG's general ones. This genome's genes are matched to them by orthology.
Class: Metabolism > Carbohydrate metabolism

## Propanoyl-CoA metabolism, propanoyl-CoA => succinyl-CoA (module M00741, complete in this genome)
1. Propanoyl-CoA => (S)-Methylmalonyl-CoA. ATP + Propanoyl-CoA + HCO3- <=> ADP + Orthophosphate + (S)-Methylmalonyl-CoA (R01859, EC 6.4.1.3). Catalysed by propionyl-CoA carboxylase alpha subunit: pcca (125978576); propionyl-CoA carboxylase beta subunit: pccb (125981011).
2. (S)-Methylmalonyl-CoA <=> (R)-Methylmalonyl-CoA. (R)-Methylmalonyl-CoA <=> (S)-Methylmalonyl-CoA (R02765, EC 5.1.99.1). Catalysed by methylmalonyl-CoA/ethylmalonyl-CoA epimerase: mcee (125967491).
3. (R)-Methylmalonyl-CoA <=> Succinyl-CoA (R00833, EC 5.4.99.2). Catalysed by methylmalonyl-CoA mutase: mmut (125989918).

## Malonate semialdehyde pathway, propanoyl-CoA => acetyl-CoA (module M00013, partly present)
1. Propanoyl-CoA <=> Propenoyl-CoA. Electron-transferring flavoprotein + Propanoyl-CoA <=> Reduced electron-transferring flavoprotein + Propenoyl-CoA (R04432, EC 1.3.8.1). Catalysed by butyryl-CoA dehydrogenase: acads (125979395). Alternatively: Propanoyl-CoA + Oxygen <=> Propenoyl-CoA + Hydrogen peroxide (R12356, EC 1.3.3.6). Catalysed by acyl-CoA oxidase: acox1 (125969558), acox3 (125992175).
2. Propenoyl-CoA <=> 3-Hydroxypropionyl-CoA. 3-Hydroxypropionyl-CoA <=> Propenoyl-CoA + H2O (R03045, EC 4.2.1.17). Catalysed by enoyl-CoA hydratase: echs1 (125978400); enoyl-CoA hydratase / 3-hydroxyacyl-CoA dehydrogenase / 3,2-trans-enoyl-CoA isomerase: ehhadh (125973324); enoyl-CoA hydratase / long-chain 3-hydroxyacyl-CoA dehydrogenase: hadhab (125981278).
3. 3-Hydroxypropionyl-CoA => 3-Hydroxypropanoate. 3-Hydroxypropanoate + CoA <=> 3-Hydroxypropionyl-CoA + H2O (R03158, EC 3.1.2.4). Catalysed by 3-hydroxyisobutyryl-CoA hydrolase: hibch (125973796).
4. 3-Hydroxypropanoate <=> 3-Oxopropanoate. Reaction R01608. No gene is listed for this step.
5. 3-Oxopropanoate => Acetyl-CoA. 3-Oxopropanoate + CoA + NAD+ <=> Acetyl-CoA + CO2 + NADH + H+ (R00705, EC 1.2.1.18, 1.2.1.27). Catalysed by malonate-semialdehyde dehydrogenase (acetylating) / methylmalonate-semialdehyde dehydrogenase: aldh6a1 (125980693), 125990330. Alternatively: 3-Oxopropanoate + CoA + NADP+ <=> Acetyl-CoA + CO2 + NADPH + H+ (R00706, EC 1.2.1.18). Catalysed by malonate-semialdehyde dehydrogenase (acetylating) / methylmalonate-semialdehyde dehydrogenase: aldh6a1, 125990330.

## Further reactions
* Propanoyl-CoA <=> Propionyladenylate. Propionyladenylate + CoA <=> AMP + Propanoyl-CoA (R00926, EC 6.2.1.1, 6.2.1.17). Catalysed by acetyl-CoA synthetase: acss2 (125989216), acss1 (125990022); propionyl-CoA synthetase: acss3 (125992485).
* Propionyladenylate <=> Propanoate. ATP + Propanoate <=> Diphosphate + Propionyladenylate (R01354, EC 6.2.1.1, 6.2.1.17). Catalysed by acetyl-CoA synthetase: acss2, acss1; propionyl-CoA synthetase: acss3.
* Thiamin diphosphate + 2-Oxobutanoate => 2-(alpha-Hydroxypropyl)thiamine diphosphate. 2-Oxobutanoate + Thiamin diphosphate <=> 2-(alpha-Hydroxypropyl)thiamine diphosphate + CO2 (R10996, EC 1.2.4.4). Catalysed by 2-oxoisovalerate dehydrogenase E1 component subunit alpha: bckdha (125972057); 2-oxoisovalerate dehydrogenase E1 component subunit beta: bckdhb (125974757).
* 2-(alpha-Hydroxypropyl)thiamine diphosphate + Enzyme N6-(lipoyl)lysine <=> Enzyme N6-(S-propyldihydrolipoyl)lysine + Thiamin diphosphate (R10997, EC 1.2.4.4). Catalysed by 2-oxoisovalerate dehydrogenase E1 component subunit alpha: bckdha; 2-oxoisovalerate dehydrogenase E1 component subunit beta: bckdhb.
* Enzyme N6-(S-propyldihydrolipoyl)lysine => Enzyme N6-(dihydrolipoyl)lysine + Propanoyl-CoA. Propanoyl-CoA + Enzyme N6-(dihydrolipoyl)lysine <=> CoA + Enzyme N6-(S-propyldihydrolipoyl)lysine (R10998, EC 2.3.1.168). Catalysed by 2-oxoisovalerate dehydrogenase E2 component (dihydrolipoyl transacylase): dbt (125975350).
* Enzyme N6-(dihydrolipoyl)lysine => Enzyme N6-(lipoyl)lysine. Enzyme N6-(dihydrolipoyl)lysine + NAD+ <=> Enzyme N6-(lipoyl)lysine + NADH + H+ (R07618, EC 1.8.1.4). Catalysed by dihydrolipoyl dehydrogenase: dldh (125970287).
* beta-Alanine <=> 3-Oxopropanoate. beta-Alanine + 2-Oxoglutarate <=> 3-Oxopropanoate + L-Glutamate (R00908, EC 2.6.1.19). Catalysed by 4-aminobutyrate aminotransferase / (S)-3-amino-2-methylpropionate transaminase: abat (125983046).
* Acetyl-CoA => Malonyl-CoA. ATP + Acetyl-CoA + HCO3- <=> ADP + Orthophosphate + Malonyl-CoA (R00742, EC 6.4.1.2). Catalysed by acetyl-CoA carboxylase / biotin carboxylase 2: acacb (125993760); acetyl-CoA carboxylase / biotin carboxylase 1: acaca (125981783).
* Malonyl-CoA => Acetyl-CoA. Malonyl-CoA <=> Acetyl-CoA + CO2 (R00233, EC 4.1.1.9). Catalysed by malonyl-CoA decarboxylase: mlycd (125970450).
* (S)-Methylmalonyl-CoA => Propanoyl-CoA. (S)-Methylmalonyl-CoA <=> Propanoyl-CoA + CO2 (R00923, EC 4.1.1.-). Catalysed by ethylmalonyl-CoA/methylmalonyl-CoA decarboxylase: echdc1 (125975482).
* (S)-Methylmalonate semialdehyde => Propanoyl-CoA. (S)-Methylmalonate semialdehyde + CoA + NAD+ <=> Propanoyl-CoA + CO2 + NADH + H+ (R00935, EC 1.2.1.27). Catalysed by malonate-semialdehyde dehydrogenase (acetylating) / methylmalonate-semialdehyde dehydrogenase: aldh6a1, 125990330.
* Succinate <=> Succinyl-CoA. GTP + Succinate + CoA <=> GDP + Orthophosphate + Succinyl-CoA (R00432, EC 6.2.1.4). Catalysed by succinyl-CoA synthetase alpha subunit: suclg1 (125968662); succinyl-CoA synthetase beta subunit: sucla2 (125974211), suclg2 (125977159).
* 2-Hydroxybutanoic acid <=> 2-Oxobutanoate. 2-Hydroxybutanoic acid + NAD+ <=> 2-Oxobutanoate + NADH + H+ (R01000, EC 1.1.1.27). Catalysed by L-lactate dehydrogenase: ldha (125970648), ldhba (125992055).

## Compounds on the reference map, across all species
Acetyl-CoA; Oxaloacetate; Succinate; Thiamin diphosphate; Malonyl-CoA; Succinyl-CoA; beta-Alanine; Propanoyl-CoA; 2-Oxobutanoate; Glycerone phosphate; Propanoate; (S)-Lactate; 3-Oxopropanoate; (S)-Lactaldehyde; Propanal; Acrylic acid; Methylglyoxal; Propane-1,2-diol; (S)-Methylmalonyl-CoA; Propynoate; Lactoyl-CoA; Propenoyl-CoA; 3-Hydroxypropanoate; (R)-Methylmalonyl-CoA; Methylmalonate; 2-Methylcitrate; beta-Alanyl-CoA; Propanoyl phosphate; (Z)-But-2-ene-1,2,3-tricarboxylate; (2S,3R)-3-Hydroxybutane-1,2,3-tricarboxylate; Hydroxyacetone; 3-Hydroxypropionyl-CoA; Propane-1-ol; Propionyladenylate; 2-Hydroxybutanoic acid; 3-Oxopropionyl-CoA; (S)-Methylmalonate semialdehyde; Enzyme N6-(lipoyl)lysine; Enzyme N6-(dihydrolipoyl)lysine; 2-(alpha-Hydroxypropyl)thiamine diphosphate; Enzyme N6-(S-propyldihydrolipoyl)lysine; 2-Methyl-trans-aconitate

## Modules complete in this genome
* Propanoyl-CoA metabolism, propanoyl-CoA => succinyl-CoA (M00741)

## Related pathways
* Glycolysis / Gluconeogenesis; Citrate cycle (TCA cycle); Glycine, serine and threonine metabolism; Cysteine and methionine metabolism; Valine, leucine and isoleucine degradation; beta-Alanine metabolism; Pyruvate metabolism; Pantothenate and CoA biosynthesis
